70346.7 (emmamglass/ProbioticsAndWomensHealth): Glycerolipid metabolism
Organism: Acinetobacter variabilis
8 reactions and 16 genes.
The model file names no subsystems; reactions are grouped by the subsystem or pathway that their identifiers have in BiGG, VMH, KEGG or MetaCyc, so a group may be only a fragment of its pathway.
Identifiers like sld:T261_0279 are KEGG genes, often of other species, which seem to stand in for this genome's matching genes.

reaction | equation | compartment | EC | gene rule | PMID
D-Glyceraldehyde:Nad+ Oxidoreductase | D-Glyceraldehyde + H2O + NAD => Glycerate + NADH + 2 H+ | cytosol | 1.2.1.3 | sld:T261_0279 or lsp:Bsph_0114 or alw:FOB21_03025 or bxe:Bxe_A0172 | -
Triacylglycerol acylhydrolase | Triglyceride + H2O <=> 1,2-Diacyl-sn-glycerol + H+ + Fatty acid | cytosol | 3.1.1.3 | scu:SCE1572_50720 or marj:MARI_12610 or asj:AsACE_CH02565 or asj:AsACE_CH02566 or cku:UL82_00255 | -
ATP:glycerone phosphotransferase | Glycerone + ATP <=> Glycerone-phosphate + ADP + H+ | cytosol | 2.7.1.29 | bcx:BCA_1007 | -
Acyl-Coa:1,2-Diacyl-Sn-Glycerol O-Acyltransferase | CoA + Triglyceride <=> Acyl-CoA + 1,2-Diacyl-sn-glycerol | cytosol | 2.3.1.20 | alw:FOB21_14070 | -
Diacylglycerol Acylhydrolase | 1,2-Diacyl-sn-glycerol + H2O <=> Carboxylic acid + Glyceride + H+ | cytosol | 3.1.1.3, 3.1.1.79 | scu:SCE1572_50720 or marj:MARI_12610 or asj:AsACE_CH02565 or asj:AsACE_CH02566 or cku:UL82_00255 | -
Monoacylglycerol Acylhydrolase | H2O + Glyceride <=> Carboxylic acid + H+ + Glycerol | cytosol | 3.1.1.23, 3.1.1.79 | erd:G7062_11085 or btz:BTL_1342 | -
ATP:glycerol 3-phosphotransferase | Glycerol + ATP <=> Glycerol-3-phosphate + ADP + H+ | cytosol | 2.7.1.30 | asj:AsACE_CH00706 | -
ATP:1,2-diacylglycerol 3-phosphotransferase | ATP + 1,2-Diacyl-sn-glycerol <=> 1,2-diacyl-sn-glycerol 3-phosphate + ADP + H+ | cytosol | 2.7.1.107 | bcn:Bcen_1660 or pagg:AL522_09610 | -